Pathway: Pyrimidine metabolism - Herbaspirillum rubrisubalbicans
KEGG pathway hrb00240
Organism: Herbaspirillum rubrisubalbicans (Prokaryotes > Bacteria > Betaproteobacteria > Herbaspirillum)
Genes are placed on KEGG's reference pathway by orthology. The organism may not use every step.
Class: Metabolism > Nucleotide metabolism

Pyrimidine deoxyribonucleotide biosynthesis, UDP => dTTP (module M00938, complete in this genome):
1. UDP => dUDP. dUDP + Thioredoxin disulfide + H2O <=> Thioredoxin + UDP (R02018, EC 1.17.4.1). Catalysed by ribonucleoside-diphosphate reductase alpha chain: nrdA (Hrubri_0360); ribonucleoside-diphosphate reductase beta chain: nrdB (Hrubri_0361).
2. dUDP <=> dUTP. ATP + dUDP <=> ADP + dUTP (R02331, EC 2.7.4.6). Catalysed by nucleoside-diphosphate kinase: ndk (Hrubri_2978).
3. dUTP => dUMP. dUTP + H2O <=> dUMP + Diphosphate (R02100, EC 3.6.1.23). Catalysed by dUTP diphosphatase: dut (Hrubri_1221).
4. dUMP => dTMP. dUMP + 5,10-Methylenetetrahydrofolate <=> Dihydrofolate + dTMP (R02101, EC 2.1.1.45). Catalysed by thymidylate synthase: thyA (Hrubri_3457).
5. dTMP => dTDP. ATP + dTMP <=> ADP + dTDP (R02094, EC 2.7.4.9). Catalysed by dTMP kinase: tmk (Hrubri_2683).
6. dTDP <=> dTTP. ATP + dTDP <=> ADP + dTTP (R02093, EC 2.7.4.6). Catalysed by nucleoside-diphosphate kinase: ndk.

Pyrimidine ribonucleotide biosynthesis, UMP => UDP/UTP,CDP/CTP (module M00052, complete in this genome):
1. UMP <=> UDP. ATP + UMP <=> ADP + UDP (R00158, EC 2.7.4.22). Catalysed by uridylate kinase: pyrH (Hrubri_2061).
2. UDP <=> UTP. ATP + UDP <=> ADP + UTP (R00156, EC 2.7.4.6). Catalysed by nucleoside-diphosphate kinase: ndk.
3. UTP => CTP. ATP + UTP + Ammonia <=> ADP + Orthophosphate + CTP (R00571, EC 6.3.4.2). Catalysed by CTP synthase: pyrG (Hrubri_2823). Alternatively: ATP + UTP + L-Glutamine + H2O <=> ADP + Orthophosphate + CTP + L-Glutamate (R00573, EC 6.3.4.2). Catalysed by CTP synthase: pyrG.
4. CTP <=> CDP. ATP + CDP <=> ADP + CTP (R00570, EC 2.7.4.6). Catalysed by nucleoside-diphosphate kinase: ndk.

Deoxyribonucleotide biosynthesis, ADP/GDP/CDP/UDP => dATP/dGTP/dCTP/dUTP (module M00053, complete in this genome):
1. ADP => dADP. dADP + Thioredoxin disulfide + H2O <=> Thioredoxin + ADP (R02017, EC 1.17.4.1). Catalysed by ribonucleoside-diphosphate reductase alpha chain: nrdA; ribonucleoside-diphosphate reductase beta chain: nrdB.
2. dADP => dATP. ATP + dADP <=> ADP + dATP (R01137, EC 2.7.4.6). Catalysed by nucleoside-diphosphate kinase: ndk.
3. New starting compound: GDP => dGDP. dGDP + Thioredoxin disulfide + H2O <=> GDP + Thioredoxin (R02019, EC 1.17.4.1). Catalysed by ribonucleoside-diphosphate reductase alpha chain: nrdA; ribonucleoside-diphosphate reductase beta chain: nrdB.
4. dGDP => dGTP. ATP + dGDP <=> ADP + dGTP (R01857, EC 2.7.4.6). Catalysed by nucleoside-diphosphate kinase: ndk.
5. New starting compound: CDP => dCDP. dCDP + Thioredoxin disulfide + H2O <=> Thioredoxin + CDP (R02024, EC 1.17.4.1). Catalysed by ribonucleoside-diphosphate reductase alpha chain: nrdA; ribonucleoside-diphosphate reductase beta chain: nrdB.
6. dCDP <=> dCTP. ATP + dCDP <=> ADP + dCTP (R02326, EC 2.7.4.6). Catalysed by nucleoside-diphosphate kinase: ndk.
7. New starting compound: UDP => dUDP. Reaction R02018 (nrdA, nrdB), as in step 1 of module M00938.
8. dUDP <=> dUTP. Reaction R02331 (ndk), as in step 2 of module M00938.

De novo pyrimidine biosynthesis, glutamine (+ PRPP) => UMP (module M00051, partly present):
1. L-Glutamine => Carbamoyl phosphate. 2 ATP + L-Glutamine + HCO3- + H2O <=> 2 ADP + Orthophosphate + L-Glutamate + Carbamoyl phosphate (R00575, EC 6.3.5.5). Catalysed by carbamoyl-phosphate synthase large subunit: carB (Hrubri_1199); carbamoyl-phosphate synthase small subunit: carA (Hrubri_1198).
2. Carbamoyl phosphate => N-Carbamoyl-L-aspartate. Carbamoyl phosphate + L-Aspartate <=> Orthophosphate + N-Carbamoyl-L-aspartate (R01397, EC 2.1.3.2). Catalysed by aspartate carbamoyltransferase catalytic subunit: pyrB (Hrubri_0452), Hrubri_0884.
3. N-Carbamoyl-L-aspartate <=> (S)-Dihydroorotate. (S)-Dihydroorotate + H2O <=> N-Carbamoyl-L-aspartate (R01993, EC 3.5.2.3). Catalysed by dihydroorotase: pyrX (Hrubri_0453), pyrC (Hrubri_3814).
4. (S)-Dihydroorotate <=> Orotate. (S)-Dihydroorotate + Quinone <=> Orotate + Hydroquinone (R01868, EC 1.3.5.2). Catalysed by dihydroorotate dehydrogenase: pyrD (Hrubri_3245).
5. Orotate + 5-Phospho-alpha-D-ribose 1-diphosphate <=> Orotidine 5'-phosphate. Orotidine 5'-phosphate + Diphosphate <=> Orotate + 5-Phospho-alpha-D-ribose 1-diphosphate (R01870, EC 2.4.2.10). Catalysed by orotate phosphoribosyltransferase: Hrubri_4625.
6. Orotidine 5'-phosphate => UMP. Orotidine 5'-phosphate <=> UMP + CO2 (R00965, EC 4.1.1.23). Catalysed by orotidine-5'-phosphate decarboxylase: pyrF (Hrubri_3386).

Pyrimidine degradation, uracil => beta-alanine, thymine => 3-aminoisobutanoate (module M00046, partly present):
1. Uracil <=> 5,6-Dihydrouracil. Reaction R00978 or R00977. No gene is listed for this step.
2. 5,6-Dihydrouracil <=> 3-Ureidopropionate. 5,6-Dihydrouracil + H2O <=> 3-Ureidopropionate (R02269, EC 3.5.2.2). Catalysed by dihydropyrimidinase: Hrubri_1288, Hrubri_3731.
3. 3-Ureidopropionate => beta-Alanine. 3-Ureidopropionate + H2O <=> beta-Alanine + CO2 + Ammonia (R00905, EC 3.5.1.6). Catalysed by beta-ureidopropionase / N-carbamoyl-L-amino-acid hydrolase: Hrubri_3271, Hrubri_4604.
4. New starting compound: Thymine <=> (R)-5,6-Dihydrothymine. Reaction R01415 or R11026. No gene is listed for this step.
5. (R)-5,6-Dihydrothymine <=> (R)-3-Ureidoisobutyrate. (R)-5,6-Dihydrothymine + H2O <=> (R)-3-Ureidoisobutyrate (R03055, EC 3.5.2.2). Catalysed by dihydropyrimidinase: Hrubri_1288, Hrubri_3731.
6. (R)-3-Ureidoisobutyrate => (R)-3-Amino-2-methylpropanoate. (R)-3-Ureidoisobutyrate + H2O <=> (R)-3-Amino-2-methylpropanoate + CO2 + Ammonia (R04666, EC 3.5.1.6). Catalysed by beta-ureidopropionase / N-carbamoyl-L-amino-acid hydrolase: Hrubri_3271, Hrubri_4604.

Further reactions:
3-Oxopropanoate => 3-Hydroxypropanoate. 3-Hydroxypropanoate + NADP+ <=> 3-Oxopropanoate + NADPH + H+ (R09289, EC 1.1.1.-). Catalysed by 3-hydroxy acid dehydrogenase / malonic semialdehyde reductase: Hrubri_1039.
Uracil => UMP. UMP + Diphosphate <=> Uracil + 5-Phospho-alpha-D-ribose 1-diphosphate (R00966, EC 2.4.2.9). Catalysed by uracil phosphoribosyltransferase: upp (Hrubri_0666); pyrimidine operon attenuation protein / uracil phosphoribosyltransferase: pyrR (Hrubri_0451).
UMP => Uridine. UMP + H2O <=> Uridine + Orthophosphate (R00963, EC 3.1.3.5). Catalysed by 5'-nucleotidase: Hrubri_4165; 5'/3'-nucleotidase: surE (Hrubri_2985).
Uridine <=> Uracil. Uridine + Orthophosphate <=> Uracil + alpha-D-Ribose 1-phosphate (R01876, EC 2.4.2.2). Catalysed by purine/pyrimidine-nucleoside phosphorylase: Hrubri_1251.
dUMP => dUDP. ATP + dUMP <=> ADP + dUDP (R02098, EC 2.7.4.9). Catalysed by dTMP kinase: tmk.
dUMP => Deoxyuridine. dUMP + H2O <=> Deoxyuridine + Orthophosphate (R02102, EC 3.1.3.5). Catalysed by 5'-nucleotidase: Hrubri_4165; 5'/3'-nucleotidase: surE.
dTMP => Thymidine. dTMP + H2O <=> Thymidine + Orthophosphate (R01569, EC 3.1.3.5). Catalysed by 5'-nucleotidase: Hrubri_4165; 5'/3'-nucleotidase: surE.
Thymidine <=> Thymine + 2-Deoxy-D-ribose 1-phosphate. Thymidine + Orthophosphate <=> Thymine + 2-Deoxy-D-ribose 1-phosphate (R01570, EC 2.4.2.2). Catalysed by purine/pyrimidine-nucleoside phosphorylase: Hrubri_1251.
dTTP => dTMP. dTTP + H2O <=> dTMP + Diphosphate (R11323, EC 3.6.1.-). Catalysed by nucleoside triphosphate pyrophosphatase: maf (Hrubri_3529).
UTP => UMP. UTP + H2O <=> UMP + Diphosphate (R00662, EC 3.6.1.-). Catalysed by nucleoside triphosphate pyrophosphatase: maf.
CTP => CMP. CTP + H2O <=> CMP + Diphosphate (R00515, EC 3.6.1.-). Catalysed by nucleoside triphosphate pyrophosphatase: maf.
Cytosine <=> Cytidine. Cytidine + Orthophosphate <=> Cytosine + alpha-D-Ribose 1-phosphate (R02296, EC 2.4.2.2). Catalysed by purine/pyrimidine-nucleoside phosphorylase: Hrubri_1251.
CMP => Cytidine. CMP + H2O <=> Cytidine + Orthophosphate (R00511, EC 3.1.3.5). Catalysed by 5'-nucleotidase: Hrubri_4165; 5'/3'-nucleotidase: surE.
CMP <=> CDP. ATP + CMP <=> ADP + CDP (R00512, EC 2.7.4.25). Catalysed by CMP/dCMP kinase: cmk (Hrubri_3658).
dCTP => dCMP. dCTP + H2O <=> dCMP + Diphosphate (R01668, EC 3.6.1.12). Catalysed by dCTP diphosphatase: Hrubri_0506.
dCMP => Deoxycytidine. dCMP + H2O <=> Deoxycytidine + Orthophosphate (R01664, EC 3.1.3.5). Catalysed by 5'-nucleotidase: Hrubri_4165; 5'/3'-nucleotidase: surE.
dCMP <=> dCDP. ATP + dCMP <=> ADP + dCDP (R01665, EC 2.7.4.25). Catalysed by CMP/dCMP kinase: cmk.
2'-Deoxy-5-hydroxymethylcytidine-5'-diphosphate => 2'-Deoxy-5-hydroxymethylcytidine-5'-triphosphate. 2'-Deoxy-5-hydroxymethylcytidine-5'-diphosphate + ATP <=> 2'-Deoxy-5-hydroxymethylcytidine-5'-triphosphate + ADP (R00139, EC 2.7.4.6). Catalysed by nucleoside-diphosphate kinase: ndk.
dCTP => dUTP. dCTP + H2O <=> dUTP + Ammonia (R02325, EC 3.5.4.13). Catalysed by dCTP deaminase: dcd (Hrubri_3471).
3'-UMP => Uridine. 3'-UMP + H2O <=> Uridine + Orthophosphate (R01877, EC 3.1.3.6). Catalysed by 5'/3'-nucleotidase: surE.
3'-CMP => Cytidine. 3'-CMP + H2O <=> Cytidine + Orthophosphate (R02370, EC 3.1.3.6). Catalysed by 5'/3'-nucleotidase: surE.

Compounds on the reference map, across all species:
UDP; DNA; RNA; CMP; CTP; L-Glutamine; UTP; Urea; beta-Alanine; UMP; Uracil; CDP; 5-Phospho-alpha-D-ribose 1-diphosphate; Carbamoyl phosphate; Thymine; Thymidine; 3-Oxopropanoate; dCMP; Orotate; Uridine; (S)-Dihydroorotate; dTDP; dTMP; dUMP; Cytosine; Malonate; 5,6-Dihydrouracil; N-Carbamoyl-L-aspartate; dCTP; dTTP; dUTP; Cytidine; Deoxyuridine; 2-Deoxy-D-ribose 1-phosphate; dCDP; Barbiturate; Deoxycytidine; 3',5'-Cyclic CMP; 3-Hydroxypropanoate; Orotidine 5'-phosphate; Pseudouridine 5'-phosphate; (R)-3-Amino-2-methylpropanoate; dUDP; 3'-UMP; Carbamate; Pseudouridine; Methylmalonate; 2',3'-Cyclic CMP; 2',3'-Cyclic UMP; 5-Methylcytosine; 3-Ureidopropionate; 5-Hydroxymethyldeoxycytidylate; 5-Methylbarbiturate; 3'-CMP; P1,P4-Bis(5'-uridyl) tetraphosphate; 2'-Deoxy-5-hydroxymethylcytidine-5'-diphosphate; 2'-Deoxy-5-hydroxymethylcytidine-5'-triphosphate; 3-Oxo-3-ureidopropanoate; (Z)-3-Ureidoacrylate peracid; (Z)-3-Peroxyaminoacrylate; Aminoacrylate; Ureidoacrylate; 3-Oxo-3-ureidoisobutyrate; (R)-5,6-Dihydrothymine; (R)-3-Ureidoisobutyrate; 3',5'-Cyclic UMP

Modules complete in this genome:
Pyrimidine ribonucleotide biosynthesis, UMP => UDP/UTP,CDP/CTP (M00052)
Deoxyribonucleotide biosynthesis, ADP/GDP/CDP/UDP => dATP/dGTP/dCTP/dUTP (M00053)
Pyrimidine deoxyribonucleotide biosynthesis, UDP => dTTP (M00938)

Related pathways:
Pentose phosphate pathway; Arginine biosynthesis; Alanine, aspartate and glutamate metabolism; Valine, leucine and isoleucine degradation; beta-Alanine metabolism
